Folate transport and metabolism - Aedes aegypti (yellow fever mosquito)
KEGG pathway aag04981
Organism: Aedes aegypti (yellow fever mosquito) (Eukaryotes > Animals > Insects > Diptera)
Derived from the reference map by orthology, which does not show that the pathway is active here.
Class: Organismal Systems > Digestive system

Genes:
- 5571819: proton-coupled folate transporter [K14613]
- 5571820: proton-coupled folate transporter [K14613]
- 5571821: proton-coupled folate transporter [K14613]
- 5571822: uncharacterized protein LOC5571822 [K14613]
- 5572103: proton-coupled folate transporter isoform X1 [K14613]
- Mthfs (5573715): 5-formyltetrahydrofolate cyclo-ligase [K01934; EC 6.3.3.2]
- pug (5567414): C-1-tetrahydrofolate synthase, cytoplasmic isoform X1 [K00288; EC 1.5.1.5, 3.5.4.9, 6.3.4.3]
- 23687629: LOW QUALITY PROTEIN: canalicular multispecific organic anion transporter 2 [K05665; EC 7.6.2.3]
- MRP (5565387): multidrug resistance-associated protein 1 isoform X1 [K05665; EC 7.6.2.3]
- 5565841: multidrug resistance-associated protein 1 isoform X2 [K05665; EC 7.6.2.3]
- 5565842: multidrug resistance-associated protein 1 [K05665; EC 7.6.2.3]
- 5565843: multidrug resistance-associated protein 1 [K05665; EC 7.6.2.3]
- 5576932: folylpolyglutamate synthase, mitochondrial [K01930; EC 6.3.2.17]
- Dhfr (5569117): dihydrofolate reductase [K00287; EC 1.5.1.3]
- Shmt (5574978): serine hydroxymethyltransferase, cytosolic isoform X2 [K00600; EC 2.1.2.1]
- 5577671: thymidylate synthase [K00560; EC 2.1.1.45]
- 5567250: multidrug resistance-associated protein 4 [K05673]
- 5567254: multidrug resistance-associated protein 4 [K05673]
- Cftr (5567255): probable multidrug resistance-associated protein lethal(2)03659 isoform X1 [K05673]
- 5575949: probable multidrug resistance-associated protein lethal(2)03659 [K05673]
- rdog (5576192): multidrug resistance-associated protein 4 [K05673]
- 5578230: probable multidrug resistance-associated protein lethal(2)03659 [K05673]
- 5578720: probable multidrug resistance-associated protein lethal(2)03659 [K05673]
- 5578721: probable multidrug resistance-associated protein lethal(2)03659 [K05673]
- 5565322: uncharacterized protein LOC5565322 [K00547; EC 2.1.1.10]
